Pathway: Biosynthesis of unsaturated fatty acids - Myroides odoratimimus
KEGG pathway mod01040
Organism: Myroides odoratimimus (Prokaryotes > Bacteria > Bacteroidota > Myroides)
Genes are placed on KEGG's reference pathway by orthology. The organism may not use every step.
Class: Metabolism > Lipid metabolism

Reactions:
* Octadecanoyl-[acyl-carrier protein] => Oleoyl-[acyl-carrier protein]. Octadecanoyl-[acyl-carrier protein] + 2 Reduced ferredoxin + Oxygen + 2 H+ <=> Oleoyl-[acyl-carrier protein] + 2 Oxidized ferredoxin + 2 H2O (R03370, EC 1.14.19.2). Catalysed by acyl-[acyl-carrier protein] desaturase: AS202_04655.
